Cyanate degradation

Organism: Fraxinus excelsior (European ash)
Source: Plant Reactome R-FEX-1119586; GO: cyanate catabolic process (GO:0009440)

Inferred computationally, by protein orthology, from the curated rice pathway; names of forms and residue numbers follow that pathway's proteins.

Parent pathway: Inorganic nutrients metabolism

Steps in order:

(1) Cyanate lyase
Inputs: HCO3- + cyanate + H+
Outputs: CO2 + carbamate
Compartment: cytosol
Catalysed by: FRAEX38873_v2_000242910, cyanate hydratase activity (EC 4.2.1.104)
Where:
  HCO3- = hydrogencarbonate
Next: step 2

(2) carbonic anhydrase
Inputs: CO2 + H2O
Outputs: HCO3-
Compartment: cytosol
Catalysed by: carbonate dehydratase, carbonate dehydratase activity (EC 4.2.1.1)
Where:
  carbonate dehydratase = any of Homologues of bifunctional monodehydroascorbate reductase and carbonic anhydrasenectarin-3 precursor (LOC_OS02G33030), Homologues of carbonic anhydrase (LOC_OS01G45274), Homologues of carbonic anhydrase (LOC_OS09G28910)
  Homologues of bifunctional monodehydroascorbate reductase and carbonic anhydrasenectarin-3 precursor (LOC_OS02G33030) = any of FRAEX38873_v2_000181050, FRAEX38873_v2_000254810, FRAEX38873_v2_000297930
  Homologues of carbonic anhydrase (LOC_OS01G45274) = any of FRAEX38873_v2_000078000, FRAEX38873_v2_000126220, FRAEX38873_v2_000339720, FRAEX38873_v2_000146690, FRAEX38873_v2_000395450
  Homologues of carbonic anhydrase (LOC_OS09G28910) = any of FRAEX38873_v2_000114540, FRAEX38873_v2_000199140

Participating genes (11): FRAEX38873_v2_000078000, FRAEX38873_v2_000114540, FRAEX38873_v2_000126220, FRAEX38873_v2_000146690, FRAEX38873_v2_000181050, FRAEX38873_v2_000199140, FRAEX38873_v2_000242910, FRAEX38873_v2_000254810, FRAEX38873_v2_000297930, FRAEX38873_v2_000339720, FRAEX38873_v2_000395450